A KEGG organism pathway
Organism: Callithrix jacchus (white-tufted-ear marmoset) (Eukaryotes > Animals > Mammals > Primates)
Genes are placed on KEGG's reference pathway by orthology. The organism may not use every step.

## Interactions and regulation (reference wiring, genes placed by orthology)
Key: -> activation, -| inhibition, => induced expression, =| repressed expression, --- binding, -+- dissociation, ..> indirect effect, -/- lost interaction, ... state change.
Retinoate/9-cis-Retinoic acid -/- the complex of RARB + RXRA/RXRB/RXRG
the complex of RASSF1 + RASSF5 -/- STK4
CDKN2A -/- the complex of CDK4/CDK6 + CCND1/100399312 [CCND1]
the complex of CDK4/CDK6 + CCND1/100399312 [CCND1] phosphorylates RB1
KRAS -> RASSF1; PIK3CB group (PIK3CB, PIK3CD, PIK3CA, PIK3R1, PIK3R2, PIK3R3); BRAF/RAF1/ARAF
RASSF1 --- RASSF5
RASSF1 -/- CCND1/100399312 [CCND1]
PIK3CB group -> Phosphatidylinositol-3,4,5-trisphosphate
Phosphatidylinositol-3,4,5-trisphosphate -> AKT2/AKT3/AKT1; PDPK1
PDPK1 -> AKT2/AKT3/AKT1 (phosphorylation)
AKT2/AKT3/AKT1 -| BAD; CASP9; FOXO3 (phosphorylation)
BRAF/RAF1/ARAF -> MAP2K1/MAP2K2 (phosphorylation)
MAP2K1/MAP2K2 -> MAPK1/MAPK3 (phosphorylation)
MAPK1/MAPK3 => CCND1/100399312 [CCND1]
E2F1/E2F2/E2F3 -+- RB1
EGF -> EGFR; ERBB2
ERBB2 -> GRB2; PIK3CB/PIK3CD/PIK3CA
ERBB2 -> PLCG1/PLCG2 (phosphorylation)
GRB2 -> SOS2/SOS1
SOS2/SOS1 -> HRAS group (HRAS, KRAS, NRAS, 108591807 [NRAS])
HRAS group -> BRAF/RAF1/ARAF
PLCG1/PLCG2 -> Calcium cation; Diacylglycerol
Diacylglycerol -> PRKCA/PRKCB/PRKCG
PRKCA/PRKCB/PRKCG -> BRAF/RAF1/ARAF
Calcium cation -> PRKCA/PRKCB/PRKCG
PIK3CB/PIK3CD/PIK3CA -> Phosphatidylinositol-3,4,5-trisphosphate
EGFR -> GRB2; PIK3CB/PIK3CD/PIK3CA
EGFR -> PLCG1/PLCG2 (phosphorylation)
TGFA -> EGFR; ERBB2
HGF -> MET
MET -> GRB2; PIK3CB/PIK3CD/PIK3CA
TP53 -/- CDKN1A; GADD45A/GADD45G/GADD45B; BAX; BAK1; DDB2; POLK
EML4/ALK -> PIK3CB/PIK3CD/PIK3CA; JAK3
EML4/ALK -> HRAS group (indirect effect)
JAK3 -> STAT3/STAT5A/STAT5B (phosphorylation)
KIF5A group (KIF5A, KIF5B, KIF5C, RET) is linked to HRAS group (relation type not given)

## Genes
PIK3CB (100391655): phosphatidylinositol 4,5-bisphosphate 3-kinase catalytic subunit beta isoform isoform X2 [K00922; EC 2.7.1.153]
PIK3CD (100398849): phosphatidylinositol 4,5-bisphosphate 3-kinase catalytic subunit delta isoform isoform X1 [K00922; EC 2.7.1.153]
PIK3CA (100403494): phosphatidylinositol 4,5-bisphosphate 3-kinase catalytic subunit alpha isoform [K00922; EC 2.7.1.153]
PLCG1 (100397497): 1-phosphatidylinositol 4,5-bisphosphate phosphodiesterase gamma-1 [K01116; EC 3.1.4.11]
FHIT (100396966): bis(5'-adenosyl)-triphosphatase isoform X7 [K01522; EC 3.6.1.29]
CDK4 (100408304): cyclin-dependent kinase 4 [K02089; EC 2.7.11.22]
CDK6 (100385604): cyclin-dependent kinase 6 isoform X1 [K02091; EC 2.7.11.22]
BAD (100412880): bcl2-associated agonist of cell death isoform X2 [K02158]
BAX (100391322): apoptosis regulator BAX isoform X1 [K02159]
PIK3R1 (100392639): phosphatidylinositol 3-kinase regulatory subunit alpha isoform X2 [K02649]
PIK3R2 (100406689): phosphatidylinositol 3-kinase regulatory subunit beta [K02649]
PIK3R3 (100414659): phosphatidylinositol 3-kinase regulatory subunit gamma isoform X2 [K02649]
PRKCA (100391814): protein kinase C alpha type [K02677; EC 2.7.11.13]
HRAS (100406017): GTPase HRas [K02833]
SOS2 (100410124): son of sevenless homolog 2 isoform X1 [K03099]
SOS1 (100414931): son of sevenless homolog 1 isoform X1 [K03099]
POLK (100403269): DNA polymerase kappa isoform X1 [K03511; EC 2.7.7.7]
EGF (100388651): pro-epidermal growth factor isoform X1 [K04357]
EGFR (100412158): epidermal growth factor receptor isoform X1 [K04361; EC 2.7.10.1]
GRB2 (100395682): growth factor receptor-bound protein 2 [K04364]
BRAF (100403091): serine/threonine-protein kinase B-raf isoform X2 [K04365; EC 2.7.11.1]
RAF1 (100415300): RAF proto-oncogene serine/threonine-protein kinase isoform X1 [K04366; EC 2.7.11.1]
MAP2K1 (100387394): dual specificity mitogen-activated protein kinase kinase 1 isoform X1 [K04368; EC 2.7.12.2]
MAP2K2 (100393991): dual specificity mitogen-activated protein kinase kinase 2 [K04369; EC 2.7.12.2]
MAPK1 (100400700): mitogen-activated protein kinase 1 [K04371; EC 2.7.11.24]
MAPK3 (100404815): mitogen-activated protein kinase 3 [K04371; EC 2.7.11.24]
CASP9 (100409028): caspase-9 isoform X3 [K04399; EC 3.4.22.62]
GADD45A (100394399): growth arrest and DNA damage-inducible protein GADD45 alpha isoform X1 [K04402]
GADD45G (100405303): growth arrest and DNA damage-inducible protein GADD45 gamma [K04402]
GADD45B (100412572): growth arrest and DNA damage-inducible protein GADD45 beta [K04402]
STK4 (100407296): serine/threonine-protein kinase 4 isoform X1 [K04411]
TP53 (100415710): cellular tumor antigen p53 isoform X1 [K04451]
AKT2 (100388080): RAC-beta serine/threonine-protein kinase isoform X1 [K04456; EC 2.7.11.1]
AKT3 (100399039): RAC-gamma serine/threonine-protein kinase isoform X6 [K04456; EC 2.7.11.1]
AKT1 (100404447): RAC-alpha serine/threonine-protein kinase isoform X1 [K04456; EC 2.7.11.1]
100399312: G1/S-specific cyclin-D1-like [K04503]
CCND1 (103796419): G1/S-specific cyclin-D1 [K04503]
STAT3 (100389282): signal transducer and activator of transcription 3 isoform X1 [K04692]
ERBB2 (100391332): receptor tyrosine-protein kinase erbB-2 isoform X1 [K05083; EC 2.7.10.1]
MET (100408551): hepatocyte growth factor receptor [K05099; EC 2.7.10.1]
ALK (100399252): ALK tyrosine kinase receptor isoform X1 [K05119; EC 2.7.10.1]
RET (100403596): proto-oncogene tyrosine-protein kinase receptor Ret isoform X1 [K05126; EC 2.7.10.1]
HGF (100385966): hepatocyte growth factor isoform X2 [K05460]
PLCG2 (100390347): 1-phosphatidylinositol 4,5-bisphosphate phosphodiesterase gamma-2 [K05859; EC 3.1.4.11]
PDPK1 (100389944): 3-phosphoinositide-dependent protein kinase 1 isoform X4 [K06276; EC 2.7.11.1]
RB1 (100397928): retinoblastoma-associated protein isoform X1 [K06618]
E2F3 (100390235): transcription factor E2F3 isoform X4 [K06620]
CDKN2A (100394189): cyclin-dependent kinase inhibitor 2A isoform X1 [K06621]
CDKN1A (100894215): cyclin-dependent kinase inhibitor 1 [K06625]
KRAS (118144179): GTPase KRas isoform X2 [K07827]
NRAS (100414782): GTPase NRas isoform X2 [K07828]
108591807: GTPase NRas-like [K07828]
RASSF5 (100415559): ras association domain-containing protein 5 isoform X1 [K08015]
RXRA (100407498): retinoic acid receptor RXR-alpha isoform X1 [K08524]
RXRB (100414004): retinoic acid receptor RXR-beta isoform X2 [K08525]
RXRG (100386851): retinoic acid receptor RXR-gamma isoform X1 [K08526]
RARB (100396363): retinoic acid receptor beta isoform X2 [K08528]
TGFA (100402888): protransforming growth factor alpha isoform X1 [K08774]
ARAF (100387961): serine/threonine-protein kinase A-Raf isoform X1 [K08845; EC 2.7.11.1]
E2F2 (100414776): transcription factor E2F2 [K09389]
FOXO3 (100406446): LOW QUALITY PROTEIN: forkhead box protein O3 [K09408]
RASSF1 (100407858): ras association domain-containing protein 1 isoform X1 [K09850]
DDB2 (100390419): DNA damage-binding protein 2 isoform X1 [K10140]
KIF5A (100386081): kinesin heavy chain [K10396; EC 5.6.1.3]
KIF5B (100389442): kinesin-1 heavy chain [K10396; EC 5.6.1.3]
KIF5C (100392318): kinesin heavy chain [K10396; EC 5.6.1.3]
JAK3 (100397491): tyrosine-protein kinase JAK3 isoform X1 [K11218; EC 2.7.10.2]
STAT5A (100388917): signal transducer and activator of transcription 5A isoform X1 [K11223]
STAT5B (100388552): signal transducer and activator of transcription 5B isoform X1 [K11224]
BAK1 (100387945): bcl-2 homologous antagonist/killer [K14021]
EML4 (100410033): echinoderm microtubule-associated protein-like 4 isoform X2 [K15420]
E2F1 (100414261): transcription factor E2F1 [K17454]
PRKCB (100410136): protein kinase C beta type isoform X1 [K19662; EC 2.7.11.13]
PRKCG (100404028): protein kinase C gamma type isoform X1 [K19663; EC 2.7.11.13]

Name of this pathway: Non-small cell lung cancer - Callithrix jacchus (white-tufted-ear marmoset)
KEGG pathway cjc05223
Class: Human Diseases > Cancer: specific types

Lung cancer is a leading cause of cancer death among men and women in industrialized countries. Non-small-cell lung cancer (NSCLC) accounts for approximately 85% of lung cancer and represents a heterogeneous group of cancers, consisting mainly of squamous cell (SCC), adeno (AC) and large-cell carcinoma. Molecular mechanisms altered in NSCLC include activation of oncogenes, such as K-RAS, EGFR and EML4-ALK, and inactivation of tumorsuppressor genes, such as p53, p16INK4a, RAR-beta, and RASSF1. Point mutations within the K-RAS gene inactivate GTPase activity and the p21-RAS protein continuously transmits growth signals to the nucleus. Mutations or overexpression of EGFR leads to a proliferative advantage. EML4-ALK fusion leads to constitutive ALK activation, which causes cell proliferation, invasion, and inhibition of apoptosis. Inactivating mutation of p53 can lead to more rapid proliferation and reduced apoptosis. The protein encoded by the p16INK4a inhibits formation of CDK-cyclin-D complexes by competitive binding of CDK4 and CDK6. Loss of p16INK4a expression is a common feature of NSCLC. RAR-beta is a nuclear receptor that bears vitamin-A-dependent transcriptional activity. RASSF1A is able to form heterodimers with Nore-1, an RAS effector.Therefore loss of RASSF1A might shift the balance of RAS activity towards a growth-promoting effect.
